A KEGG organism pathway
Organism: Pseudomonas monteilii SB3078 (Prokaryotes > Bacteria > other Gammaproteobacteria > Pseudomonas)
Derived from the reference map by orthology, which does not show that the pathway is active here.

[Reactions]
* Hydrogen selenide => Selenophosphoric acid. ATP + Hydrogen selenide + H2O <=> AMP + Selenophosphoric acid + Orthophosphate (R03595, EC 2.7.9.3). Catalysed by selenide, water dikinase: X969_02645.
* L-Seryl-tRNA(Sec) + Selenophosphoric acid => L-Selenocysteinyl-tRNA(Sec). L-Seryl-tRNA(Sec) + Selenophosphoric acid <=> L-Selenocysteinyl-tRNA(Sec) + Orthophosphate (R08219, EC 2.9.1.1). Catalysed by L-seryl-tRNA(Ser) seleniumtransferase: X969_00885.
* Selenate => Adenylyl selenate. ATP + Selenate <=> Diphosphate + Adenylyl selenate (R04929, EC 2.7.7.4). Catalysed by bifunctional enzyme CysN/CysC: X969_21605; sulfate adenylyltransferase subunit 2: X969_21610.
* Se-Methyl-L-selenocysteine => Methaneselenol. Se-Methyl-L-selenocysteine + H2O <=> Pyruvate + Ammonia + Methaneselenol (R09366, EC 4.4.1.1). Catalysed by cystathionine gamma-lyase: X969_19310.
* L-Selenocysteine => L-Selenocystathionine. O-Phosphorylhomoserine + L-Selenocysteine <=> L-Selenocystathionine + Orthophosphate (R04944, EC 2.5.1.48). Catalysed by cystathionine gamma-synthase: X969_01705.
* Selenohomocysteine => L-Selenomethionine. Selenohomocysteine + 5-Methyltetrahydropteroyltri-L-glutamate <=> L-Selenomethionine + Tetrahydropteroyltri-L-glutamate (R09365, EC 2.1.1.13, 2.1.1.14). Catalysed by 5-methyltetrahydrofolate--homocysteine methyltransferase: metH (X969_07765); 5-methyltetrahydropteroyltriglutamate--homocysteine methyltransferase: X969_22005.
* L-Selenomethionine => Methaneselenol. L-Selenomethionine + H2O <=> Methaneselenol + Ammonia + 2-Oxobutanoate (R04770, EC 4.4.1.1, 4.4.1.11). Catalysed by cystathionine gamma-lyase: X969_19310; methionine-gamma-lyase: X969_21595.
* L-Selenomethionine => Selenomethionyl-tRNA(Met). ATP + L-Selenomethionine + tRNA(Met) <=> AMP + Diphosphate + Selenomethionyl-tRNA(Met) (R04773, EC 6.1.1.10). Catalysed by methionyl-tRNA synthetase: metG (X969_20455).
* L-Selenocysteine => L-Selenocystathionine. O-Succinyl-L-homoserine + L-Selenocysteine <=> L-Selenocystathionine + Succinate (R04946, EC 2.5.1.48). Catalysed by cystathionine gamma-synthase: X969_01705.

The pathway described above: Selenocompound metabolism - Pseudomonas monteilii SB3078
KEGG pathway pmon00450
Class: Metabolism > Metabolism of other amino acids
